4-aminobutanoate degradation I

Organism: Micromonas pusilla CCMP1545
Source: MpusillaCyc enzyme list, placed on PMN pathways by enzyme name (computationally predicted pathway/genome database)

Reaction steps:
1. 4-aminobutanoate + 2-oxoglutarate => succinate semialdehyde + L-glutamate (EC 2.6.1.19; GABATRANSAM-RXN)
   enzyme: 4-aminobutyrate aminotransferase, encoded by MICPUC2.PM.C_SCAFFOLD_1000068
2. succinate semialdehyde + H2O + NAD+ => succinate + NADH + 2 H+ (EC 1.2.1.24; SUCCINATE-SEMIALDEHYDE-DEHYDROGENASE-RXN)
   enzyme: succinate semialdehyde dehydrogenase (NAD+), encoded by E_GW1.6.398.1, MICPUC2.GENEWISE1PLUS.C_80003, MICPUC2.GW1.6.343.1, MICPUC2.GW1.11.108.1, GENEWISE1.C_4_T20263, E_GW1.3.607.1
   enzyme: succinate-semialdehyde dehydrogenase, encoded by GENEWISE1PLUS.C_5_T10310

Genes (8): MICPUC2.PM.C_SCAFFOLD_1000068, E_GW1.6.398.1, GENEWISE1PLUS.C_5_T10310, MICPUC2.GENEWISE1PLUS.C_80003, MICPUC2.GW1.6.343.1, MICPUC2.GW1.11.108.1, GENEWISE1.C_4_T20263, E_GW1.3.607.1

Identifier: PWY-6535
Synonyms: γ-amino-butyrate shunt; GABA degradation; 4-aminobutyrate degradation I; 4-aminobutanoic acid degradation I
Pathway class: 4-Aminobutanoate Degradation
Part of: GABA shunt II
Linked pathways: 4-aminobutanoate -> putrescine degradation I -> putrescine degradation II; succinate -> TCA cycle I (prokaryotic)
Evidence in the reference record: experimental

Summary (from the reference record of this pathway):
General Background 4-aminobutanoate (GABA) is the major inhibitory neurotransmitter in the mammalian brain. Recent findings suggest that GABA has a role as a signal molecule in plants as well [PMID 15003233]. In animals and plants GABA is produced by the cytosolic enzyme glutamate decarboxylase. The most common path for GABA degradation involves transamination to succinate semialdehyde, followed by oxidation to succinate. Diiferent variants of both enzymes are known. The amino-group acceptor for the transamination can be either 2-oxoglutarate (e.g. in mammalian brain [PMID 13044808]) or pyruvate (e.g. in the plant Arabidopsis thaliana ler ). Different variants of the second enzyme, succinate semialdehyde dehydrogenase, were shown to possess different cofactor requirement, for either NAD+, NADP+, or NAD(P)+. The action of glutamate decarboxylase, γ-aminobutyrate aminotransferase and succinate semialdehyde dehydrogenase, combined, defines a short pathway known as the "GABA shunt", since it can channel glutamate into the TCA cycle I (prokaryotic), bypassing two steps of that cycle. While there is no evidence for a special role for GABA in bacteria, the capabillity to degrade it exists in many strains. GABA is present in the environment as a product of plant and animal tissue decay, and many bacteria can synthesize GABA as an intermediate in the degradation of putrescine (see putrescine degradation). The first indication for a bacterial pathway for GABA degradation was found in Pseudomonas fluorescens [PMID 13654294, 13654295]. While some organisms, like Pseudomonas fluorescens, can grow on GABA as the sole carbon and nitrogen source, others, such as Bacillus subtilis, can grow on it only as a nitrogen source [PMID 8951816, 12123465]. About This Pathway This variant of the pathway includes a 2-oxoglutarate-dependent 4-aminobutyrate transaminase and an NAD+-dependent dehydrogenase. This combination of enzymes has been documented in bacteria and animals and in some plants. The transaminase found in animals and bacteria utilizes 2-oxoglutarate (e.g. in mammalian brain [PMID 13044808]). While this form of enzyme appears to be a minor form in plants, studies of ripening tomatoes have shown that in this plant 2-oxoglutarate-dependent activity is significantly higher (4200 times) than pyruvate-dependent activity [PMID 18713763]. Regarding the hydrogenase, NAD-specific variant have been studied from many bacteria, fungi, plants and animals [PMID 6995433, 18713763, 3190233].
